Organism: Gossypium lobatum. Proteins placed by automatic annotation (unreviewed entries).

Sub-pathway: dimethylallyl diphosphate from isopentenyl diphosphate
Step 1 of 1: isopentenyl-diphosphate Delta-isomerase (EC 5.3.3.2). Genes: Golob_014103 (A0A7J8LRH4)
  isopentenyl diphosphate = dimethylallyl diphosphate [RHEA:23284]

Pathway: dimethylallyl diphosphate biosynthesis (isoprenoid biosynthesis) in Gossypium lobatum.
